Glycolysis in Microbacterium enclense

Class: Carbohydrate degradation. Proteins placed by automatic annotation (unreviewed entries).

Sub-pathway: D-glyceraldehyde 3-phosphate and glycerone phosphate from D-glucose
Step 2 of 4: glucose-6-phosphate isomerase (EC 5.3.1.9). Genes: pgi (SAMN05216418_2293, A0A1G6LBP2), pgi (SAMN05216418_2984, A0A1G6PGS0)
  alpha-D-glucose 6-phosphate = beta-D-fructose 6-phosphate [RHEA:11816]
Step 3 of 4: 6-phosphofructokinase (EC 2.7.1.11). Genes: pfkA (SAMN05216418_2061, A0A1G6KQ64)
  beta-D-fructose 6-phosphate + ATP = beta-D-fructose 1,6-bisphosphate + ADP + H(+) [RHEA:16109]
Step 4 of 4: fructose-bisphosphate aldolase (EC 4.1.2.13). Genes: SAMN05216418_0961 (A0A1G6H9R1)
  beta-D-fructose 1,6-bisphosphate = D-glyceraldehyde 3-phosphate + dihydroxyacetone phosphate [RHEA:14729]

Sub-pathway: D-glyceraldehyde 3-phosphate from glycerone phosphate
Step 1 of 1: triose-phosphate isomerase (EC 5.3.1.1). Genes: tpiA (SAMN05216418_2972, A0A1G6PH22)
  D-glyceraldehyde 3-phosphate = dihydroxyacetone phosphate [RHEA:18585]

Sub-pathway: pyruvate from D-glyceraldehyde 3-phosphate
Step 2 of 5: phosphoglycerate kinase (EC 2.7.2.3). Genes: pgk (SAMN05216418_2971, A0A1G6PEV1)
  (2R)-3-phosphoglycerate + ATP = (2R)-3-phospho-glyceroyl phosphate + ADP [RHEA:14801]
Step 3 of 5: phosphoglycerate mutase (2,3-diphosphoglycerate-dependent) (EC 5.4.2.11); phosphoglycerate mutase (2,3-diphosphoglycerate-independent) (EC 5.4.2.12). Genes: gpmA (SAMN05216418_2893, A0A1G6NZA8)
  (2R)-2-phosphoglycerate = (2R)-3-phosphoglycerate [RHEA:15901]
Step 4 of 5: phosphopyruvate hydratase (EC 4.2.1.11). Genes: eno (SAMN05216418_0933, A0A1G6H9R4)
  (2R)-2-phosphoglycerate = phosphoenolpyruvate + H2O [RHEA:10164]
Step 5 of 5: pyruvate kinase (EC 2.7.1.40). Genes: SAMN05216418_3133 (A0A1G6PUU2)
  pyruvate + ATP = phosphoenolpyruvate + ADP + H(+) [RHEA:18157]
